Reactions with no subsystem in Prevotella heparinolytica
Subsystem of 28113.3 (emmamglass/ProbioticsAndWomensHealth), a genome-scale metabolic model of Prevotella heparinolytica. It holds 111 reactions and 135 genes.
The model names genes by KEGG entries, such as bhf:C3V43_05650. These are probably homologs, not this organism's own genes.

reaction | equation | compartment | EC | gene rule | PMID
rxn31476_c: R05617_c | 14 Farnesylfarnesylgeraniol + 37 1-4-Dihydroxy-2-naphthoate <=> 47 2dmmq7 + 27 CO2 + 14 PPi + 135 H+ | cytosol | - | bhf:C3V43_05650 | -
rxn26310_c: Pled | 2 GTP <=> cdiGMP + 2 PPi + 2 H+ | cytosol | 2.7.7.65 | pcm:AY601_2202 or mmh:Mmah_1021 or gba:J421_2715 or acaa:ACAN_0617 or agi:FSB73_00420 or hahe:ENC22_03535 or pep:AQ505_20000 or nko:Niako_5000 or pseg:D3H65_14115 or ric:BA173_06285 or pek:FFJ24_001360 or mpur:MARPU_09760 or stha:NCTC11429_05170 or tjr:TherJR_1765 or chit:FW415_19480 or arac:E0W69_007880 | -
rxn26073_c: Phosphodiesterase (Misleading) | H2O + cdiGMP <=> 5'-Phosphoguanylyl(3'->5')guanosine + H+ | cytosol | 3.1.4.52 | vqi:CCZ37_04540 | -
rxn31312_c: 2-oxoglutarate synthase | CO2 + H+ + Succinyl-CoA + Reducedferredoxin <=> CoA + 2-Oxoglutarate + Oxidizedferredoxin | cytosol | 1.2.7.3 | bhf:C3V43_04930 or bhf:C3V43_04915 or bhf:C3V43_04920 or bhf:C3V43_04935 or bhf:C3V43_08685 or dpg:DESPIGER_2060 or tfr:BR63_10590 or bhf:C3V43_08690 | -
rxn35454_c: (FeFe)-hydrogenase | 2 H+ + 2 Reducedferredoxin <=> H2 + 2 Oxidizedferredoxin | cytosol | 1.12.7.2, 1.12.99.- | dalk:DSCA_39340 or ctc:CTC_02417 | -
rxn28184_c: RXN-11289 | Isopentenyldiphosphate + DMAPP + H2 <=> neryl diphosphate + PPi + 4 H+ | cytosol | - | - | -
rxn28180_c: RXN-11280 | neryl diphosphate + 3 H+ <=> neryl cation + PPi | cytosol | - | - | -
rxn28181_c: RXN-11281 | neryl cation <=> alpha-terpinyl cation + H2 | cytosol | - | - | -
rxn41598_c | 40 H2O + 40 ATP + N2 + 12 Reduced-ferredoxins <=> 40 ADP + 40 Phosphate + 2 NH3 + 26 H+ + 3 H2 + 12 Oxidized-ferredoxins | cytosol | 1.18.6.2 | - | -
rxn41785_c | NAD + 2 Formate + 2 Oxidized-ferredoxins <=> NADH + 2 CO2 + H+ + 2 Reduced-ferredoxins | cytosol | 1.17.1.11 | - | -
rxn28183_c: RXN-11287 | alpha-terpinyl cation <=> H+ + (-)-beta-Phellandrene | cytosol | - | - | -
rxn34626_c: (S)-2-Acetolactate pyruvate-lyase (carboxylating) | 2-Hydroxyethyl-ThPP + Pyruvate <=> TPP + (2S)-2-hydroxy-2-methyl-3-oxobutanoate | cytosol | 2.2.1.6 | bhf:C3V43_05915 or bhf:C3V43_05920 | -
rxn31792_c: (S)-2-Aceto-2-hydroxybutanoate pyruvate-lyase (carboxylating) | 2-Oxobutyrate + 2-Hydroxyethyl-ThPP <=> 2-Aceto-2-hydroxybutanoate + TPP | cytosol | 2.2.1.6 | bhf:C3V43_05915 or bhf:C3V43_05920 | -
rxn33391_c: 2-Acetolactate pyruvate-lyase (carboxylating) | Pyruvate + 2-Hydroxyethyl-ThPP <=> TPP + ALCTT | cytosol | 2.2.1.6 | bhf:C3V43_05915 or bhf:C3V43_05920 | -
rxn16623_c: 4-amino-4-deoxy-alpha-L-arabinopyranosyl ditrans,octacis-undecaprenyl phosphate:KDO2-lipid A 4-amino-4-deoxy-alpha-L-arabinopyranosyltransferase | kdo2-lipid a + Undecaprenyl phosphate alpha-L-Ara4N <=> alpha-Kdo-(2->4)-alpha-Kdo-(2->6)-[4-P-L-Ara4N]-lipid A + (2Z,6Z,10Z,14Z,18Z,22Z,26Z,30Z,34E,38E)-3,7,11,15,19,23,27,31,35,39,43-undecamethyltetratetraconta-2,6,10,14,18,22,26,30,34,38,42-undecaen-1-yl phosphate | cytosol | 2.4.2.43 | tgr:Tgr7_3093 | -
rxn22826_c: Undecaprenyl Phosphate-Alpha-L-Ara4N Transferase | Lipid IV(A) + Undecaprenyl phosphate alpha-L-Ara4N <=> Lipid IIA + (2Z,6Z,10Z,14Z,18Z,22Z,26Z,30Z,34E,38E)-3,7,11,15,19,23,27,31,35,39,43-undecamethyltetratetraconta-2,6,10,14,18,22,26,30,34,38,42-undecaen-1-yl phosphate | cytosol | 2.4.2.43 | tgr:Tgr7_3093 | -
rxn22827_c: Undecaprenyl Phosphate-Alpha-L-Ara4N Transferase | kdo2-lipid iva + Undecaprenyl phosphate alpha-L-Ara4N <=> 4'-alpha-L-Ara4N-alpha-KDO-(2->4)-alpha-KDO-(2->6)-lipid IVA + (2Z,6Z,10Z,14Z,18Z,22Z,26Z,30Z,34E,38E)-3,7,11,15,19,23,27,31,35,39,43-undecamethyltetratetraconta-2,6,10,14,18,22,26,30,34,38,42-undecaen-1-yl phosphate | cytosol | 2.4.2.43 | tgr:Tgr7_3093 | -
rxn16485_c: UDP-glucose:ditrans,octacis-undecaprenyl-phosphate glucose phosphotransferase | (2Z,6Z,10Z,14Z,18Z,22Z,26Z,30Z,34E,38E)-3,7,11,15,19,23,27,31,35,39,43-undecamethyltetratetraconta-2,6,10,14,18,22,26,30,34,38,42-undecaen-1-yl phosphate + UDP-glucose <=> alpha-D-Glucopyranosyl-diphospho-ditrans,octacis-undecaprenol + UMP | cytosol | 2.7.8.31 | nim:W01_08590 or bic:LMTR13_09660 | -
rxn13976_c: tRNA containing 5-carboxymethylaminomethyl-2-thiouridine:oxygenoxidoreductase | tRNA containing cnm5s2U + H2O + O2 <=> tRNA containing 5-aminomethyl-2-thiouridine + H2O2 + Glyoxalate | cytosol | 1.5.3.- | jeu:BJP62_02565 | -
rxn14216_c: S-adenosyl-L-methionine:tRNA 5-methylaminomethyl-2-thiouridinemethyltransferase | tRNA containing 5-aminomethyl-2-thiouridine + S-Adenosyl-L-methionine <=> tRNA containing 5-methylaminomethyl-2-thiouridylate + S-Adenosyl-homocysteine + H+ | cytosol | 2.1.1.61 | jeu:BJP62_02565 | -
rxn32605_c: dTDPglucose 4-epimerase | dTDPglucose <=> dTDP-galactose | cytosol | 5.1.3.2 | bvs:BARVI_07710 or bhf:C3V43_03390 or ncl:C5F47_00650 or pdi:BDI_3839 | -
rxn31408_c: Hydrogen Sulfide Nadp Oxidoreductase | H2S + 3 H2O + NADP <=> Sulfite + NADPH + 5 H+ | cytosol | - | rpc:RPC_0660 or psee:FRP1_04770 | -
rxn33241_c: O3-Acetyl-L-serine acetate-lyase (adding hydrogen sulfide) | H2S2O3 + trdrd + O-Acetyl-L-serine <=> trdox + Acetate + H+ + Sulfite + L-Cysteine | cytosol | 2.5.1.47, 2.5.1.49 | bhf:C3V43_04760 or bhf:C3V43_11990 or bhf:C3V43_05465 or bhf:C3V43_09280 or pfla:Pflav_073950 | -
rxn08968_c: N-acetylornithine deacetylase | H2O + 2-Acetamido-5-oxopentanoate <=> Acetate + L-Glutamate5-semialdehyde | cytosol | - | - | -
rxn05256_c: Amp,Sulfite:Thioredoxin-Disulfide Oxidoreductase(Adenosine-5'-Phosphosulfate-Forming) | APS + trdrd <=> AMP + H+ + Sulfite + trdox | cytosol | 1.8.4.10 | - | -
rxn06648_c: 2'-Deoxyribonucleoside Triphosphate:Oxydized-Thioredoxin 2'-Oxidoreductase | 2'-Deoxyribonucleoside triphosphate + H2O + trdox <=> Ribonucleoside triphosphate + trdrd | cytosol | 1.17.4.2 | cfm:BJL90_04050 | -
protein_rxn: Protein biosynthesis | 0.5 L-Alanine + 0.25 L-Arginine + 0.5 L-Asparagine + 0.5 L-Aspartate + 0.05 L-Cysteine + 0.25 L-Glutamine + 0.5 L-Glutamate + 0.5 Glycine + 0.05 L-Histidine + 0.5 L-Isoleucine + 0.5 L-Leucine + 0.5 L-Lysine + 0.25 L-Methionine + 0.5 L-Phenylalanine + 0.25 L-Proline + 0.5 L-Serine + 0.5 L-Threonine + 0.05 L-Tryptophan + 0.25 L-Tyrosine + 0.5 L-Valine + H2O + 20 ATP => Protein biosynthesis + 20 ADP + 20 Phosphate | cytosol | - | - | -
biomass_GmPos: Biomass Reaction | 0.4 Protein biosynthesis + 0.15 RNA transcription + 0.05 DNA replication + 0.05 Lipid + 0.2 Cell Wall polymer + 0.2 Cofactor Pool + 20 H2O + 20 ATP => Biomass + 20 ADP + 20 Phosphate | cytosol | - | - | -
rxn06485_c: tRNA-guanine:queuine tRNA-ribosyltransferase | Base Q + tRNA guanine <=> tRNA queuine + Guanine | cytosol | 2.4.2.29 | psf:PSE_3210 or bhf:C3V43_04195 | -
rxn34775_c: Melibiose Galactohydrolase (Glc-A) | H2O + Melibiose <=> Galactose + ALPHA-D-GLUCOSE | cytosol | - | rdp:RD2015_1133 or bhf:C3V43_13435 | -
rxn29965_c: B-Galactosidase | D-Glucose + Galactose => LACT + H2O | cytosol | 3.2.1.108, 3.2.1.23 | bhf:C3V43_03980 or ccm:Ccan_15520 or tsc:TSC_c19250 or bhf:C3V43_14520 or bhf:C3V43_10415 or fmg:HYN48_03960 or alus:STSP2_02529 or bhf:C3V43_08325 or bhf:C3V43_08715 or bhf:C3V43_10395 or bhf:C3V43_11490 | -
rxn16788_c: 4-O-beta-D-mannopyranosyl-D-glucopyranose:phosphate alpha-D-mannosyltransferase | D-Mannose1-phosphate + ALPHA-D-GLUCOSE => (Glc)1 (Man)1 + Phosphate | cytosol | 2.4.1.281 | bhf:C3V43_14585 or stq:Spith_0081 | -
rxn03372_c: ATP:adenylylsulfate 3'-phosphotransferase | ATP + Adenylylselenate <=> 3'-Phosphoadenylylselenate + ADP + H+ | cytosol | 2.7.1.25 | pmob:HG718_01310 or kna:B0W47_02390 or apb:SAR116_1532 | -
rxn08458_c: Fadh2:Nad+ Oxidoreductase | FAD + NADH + H+ <=> FADH2 + NAD | cytosol | 1.5.1.37 | psil:PMA3_18105 | -
rxn08521_c: Reduced-Riboflavin:Nad+ Oxidoreductase | Riboflavin + NADH + 2 H+ <=> Reduced riboflavin + NAD | cytosol | 1.5.1.30, 1.5.1.41 | psil:PMA3_18105 | -
rxn31394_c: Udp Glucose Nad 6 Oxidoreductase | H2O + NAD + UDP-glucose => UDPglucuronate + NADH + 4 H+ | cytosol | - | bhf:C3V43_03495 or slu:KE3_0790 | -
rxn07241_c: Alpha-D-Glucuronate:N-Acetyl-Beta-D-Galactosaminyl-(1->4)-Beta-D-Glucuronosyl-Proteoglycan 3-Beta-Glucuronosyltransferase | N-Acetyl-beta-D-galactosaminyl-(1->4)-beta-D- glucuronosylproteoglycan + UDPglucuronate <=> beta-D-Glucuronosyl-(1->3)-N-acetyl-beta-D-galactosaminyl-(1->4)- beta-D-glucuronosylproteoglycan + UDP | cytosol | 2.4.1.226 | pul:NT08PM_0488 or this:HZT40_01845 | -
rxn06522_c: Monocarboxylic acid amide amidohydrolase | Monocarboxylic acid amide + H2O <=> Carboxylic acid + NH3 | cytosol | 3.5.1.4 | lagg:B0E33_10030 | -
rxn02875_c: N-Acetylmuramoyl-Ala amidohydrolase | N-Acetylmuramoyl-Ala + H2O <=> N-Acetyl-D-muramoate + L-Alanine | cytosol | 3.5.1.28 | bhf:C3V43_13515 or cthi:THC_0960 or rst:ATY39_07855 or asm:MOUSESFB_0218 or roc:HF520_02550 or bhf:C3V43_09970 or bhf:C3V43_02650 or ssr:SALIVB_1124 or afla:FHG64_01435 or pek:FFJ24_018405 or aap:NT05HA_0610 or bhf:C3V43_00105 or bhf:C3V43_05460 | -
rxn32425_c: Cyanoglycoside glucohydrolase | Cyanoglycoside + H2O <=> Cyanohydrin + D-Glucose | cytosol | 3.2.1.21 | bhf:C3V43_10240 or bhf:C3V43_06900 or salh:HMF8227_00894 or lpk:LACPI_0678 or bhf:C3V43_10245 or bhf:C3V43_02360 or bhf:C3V43_10840 or bhf:C3V43_08985 | -
rxn31228_c: Alpha-Amylase, Amy3, Putative / 1,4-Alpha-D-Glucan Glucanohydrolase, Putative | Starch <=> Dextrin | cytosol | 3.2.1.1 | bhf:C3V43_05260 or gct:GC56T3_2854 or bhf:C3V43_01580 | -
rxn01684_c: Purine-Nucleoside:Phosphate Ribosyltransferase | Purine + Ribose 1-phosphate => Nebularine + Phosphate | cytosol | 2.4.2.1 | bhf:C3V43_14180 | -
rxn06741_c: Udp-N-Acetyl-D-Galactosamine:D-Glucuronyl-N-Acetyl-1,3-Beta-D-Galactosaminylproteoglycan Beta-1,4-N-Acetylgalactosaminyltransferase | D-Glucuronyl-N-acetyl-1,3-beta-D-galactosaminylproteoglycan + UDP-N-acetyl-D-galactosamine <=> N-Acetyl-beta-D-galactosaminyl-1,4-beta-D-glucuronyl-N-acetyl-1,3- beta-D-galactosaminylproteoglycan + UDP | cytosol | 2.4.1.175 | pul:NT08PM_0488 or this:HZT40_01845 | -
rxn15882_c: ATP:N-acetyl-D-glucosamine 1-phosphotransferase | ATP + N-Acetyl-beta-D-glucosamine <=> 2-acetamido-2-deoxy-1-O-phosphonato-alpha-D-glucopyranose + ADP + H+ | cytosol | 2.7.1.162 | pfus:ADJ77_02985 or rva:Rvan_3095 | -
rxn15880_c: ATP:N-acetyl-D-hexosamine 1-phosphotransferase | N-Acetyl-D-hexosamine + ATP <=> 2-acetamido-2-deoxy-1-O-phosphonato-alpha-D-glucopyranose + ADP + H+ | cytosol | 2.7.1.162 | blm:BLLJ_1622 | -
rxn33884_c: Cytochrome C Oxidase | O2 + 4 H+ + 4 Cytochrome c2+ <=> 2 H2O + 4 Cytochrome c3+ | cytosol | 1.7.2.1, 1.9.3.1 | hhy:Halhy_4875 or bul:BW21_3430 or buz:AYM40_01460 | -
rxn33497_c: Fructokinase | ATP + D-Fructose <=> ADP + H+ + D-fructose-6-phosphate | cytosol | 2.7.1.1, 2.7.1.4 | bhf:C3V43_08415 or bhf:C3V43_12060 or bme:BMEI1779 | -
rxn32810_c: 3'(2'),5'-BISPHOSPHATE-NUCLEOTIDASE-RXN | Adenosine 3-5-bisphosphate + H2O => Phosphate + AMP | cytosol | 3.1.3.7 | bhf:C3V43_07040 or dat:HRM2_10850 or kst:KSMBR1_2007 | -
rxn28381_c: Histidinol dehydrogenase | H2O + 2 NAD + L-Histidinol <=> 2 NADH + 3 H+ + L-Histidine | cytosol | 1.1.1.23 | tpi:TREPR_3204 or bhf:C3V43_05165 | -
rxn06817_c: (5-L-Glutamyl)-Peptide:Se-Methylselenocysteine 5-Glutamyltransferase | Se-Methylselenocysteine + (5-L-Glutamyl)-peptide <=> 5-L-Glutamyl-Se-methylselenocysteine + Peptide | cytosol | 2.3.2.2 | hpaz:K756_11830 | -
rxn31675_c: gamma-glutamyltranspeptidase family protein | Leukotriene C4 + H2O <=> LTD4 + 2-Aminoglutaric acid | cytosol | 2.3.2.2 | hpaz:K756_11830 | -
rxn31443_c: Gamma Glutamyl Beta Aminopropiononitrile Amidohydrolase | 2-Aminoglutaric acid + H+ + L-3-Cyanoalanine => gamma-Glutamyl-3-aminopropiononitrile + H2O + CO2 | cytosol | - | hpaz:K756_11830 | -
rxn15833_c: 2-dehydro-L-idonate:NADP+ 5-oxidoreductase | 2-Dehydro-D-galactonate + NADP <=> 2,5-diketo-D-gluconate + NADPH + H+ | cytosol | 1.1.1.274 | bhf:C3V43_10450 or asi:ASU2_08840 | -
rxn06429_c: NADH:(quinone-acceptor) oxidoreductase | Vitamin K + NADH + H+ <=> Reduced Vitamin K + NAD | cytosol | 1.6.5.2 | dat:HRM2_16600 | -
rxn03264_c: Atp:L-Selenomethione S-Adenosyltransferase | H2O + ATP + Selenomethionine <=> Se-Adenosylselenomethionine + Phosphate + PPi + H+ | cytosol | 2.5.1.6 | bhf:C3V43_09225 | -
rxn16221_c: CTP:tRNA cytidylyltransferase | tRNA with a 3' cytidine + CTP <=> tRNA with a 3' CC + PPi + H+ | cytosol | 2.7.7.72 | gfo:GFO_2283 | -
rxn16223_c: ATP:tRNA adenylyltransferase | tRNA with a 3' CC + ATP <=> tRNA with a 3' CCA end + PPi + H+ | cytosol | 2.7.7.72 | gfo:GFO_2283 | -
rxn14132_c: [enzyme]-S-sulfanylcysteine:tRNA-uridine sulfurtransferase(ATP-hydrolysing) | tRNA uridine + C15812 + ATP <=> tRNA containing s2U + C15811 + PPi + AMP | cytosol | 2.8.1.4 | bhf:C3V43_09860 or bhf:C3V43_11565 or bhf:C3V43_04755 | -
rxn15206_c: Cellobiose 2-epimerase | beta-Cellobiose <=> D-Glucosyl-D-mannose | cytosol | 5.1.3.11 | bhf:C3V43_14595 | -
rxn38078_c: Dihydrolipoamide Dehydrogenase | Dihydrolipoamide + NAD <=> Lipoamide + NADH + H+ | cytosol | 1.8.1.4 | bhf:C3V43_08870 | -
rxn30541_c: 3-Methyl-2-Oxobutanoate:Lipoamide Oxidoreductase(Decarboxylating And Acceptor-2-Methylpropanoylating) | H+ + 3-Methyl-2-oxobutanoate + Lipoamide => S-(2-Methylpropionyl)-dihydrolipoamide + CO2 | cytosol | 1.2.4.4 | sta:STHERM_c19760 | -
rxn31250_c: 2-oxoisovalerate dehydrogenase, putative / 3-methyl-2-oxobutanoate dehydrogenase, putative / branched-chain alpha-keto acid dehydrogenase E1 alpha subunit, putative | 2-Oxo-3-methylvalerate + H+ + Lipoamide <=> S-(2-Methylbutanoyl)-dihydrolipoamide + CO2 | cytosol | 1.2.4.4 | sta:STHERM_c19760 | -
rxn11663_c: 4-(phosphonooxy)threonine:NAD oxidoreductase | NAD + 4-(Phosphonooxy)-threonine => NADH + CO2 + 3-Amino-2-oxopropyl phosphate | cytosol | 1.1.1.262 | bzg:C4H11_11810 | -
rxn21936_c: Os03g0599800 protein | UDP-L-arabinofuranose <=> UDP-L-arabinose | cytosol | 5.4.99.30 | atm:ANT_29290 or bhf:C3V43_10110 | -
rxn31437_c: Nicotinate Nucleotide Pyrophosphate Phosphoribosyltransferase Carboxylating | H+ + 5 PRPP + 3 Quinolinate => 13 CO + 6 PPi + 3 Nicotinate ribonucleotide | cytosol | - | bhf:C3V43_13240 | -
rxn37889_c: 1.3.1.10-RXN | Acyl-[acyl-carrier protein] + NADP <=> trans-2,3-Dehydroacyl-[acyl-carrier protein] + NADPH + H+ | cytosol | 1.3.1.10, 1.3.1.104, 1.3.1.39 | bzg:C4H11_12715 | -
rxn35355_c: Glucose 6-Phosphate Dehydrogenase (G6P-A) | NADP + 6-O-phosphonato-alpha-D-glucopyranose <=> NADPH + H+ + 6-phospho-D-glucono-1-5-lactone | cytosol | 1.1.1.49 | bhf:C3V43_13365 | -
rxn31528_c: Protein N6 Octanoyl Lysine Sulfur Sulfurtransferase | 2 S + S-Adenosyl-L-methionine + Protein N6-(octanoyl)lysine <=> L-Methionine + H+ + 5'-Deoxyadenosine + Protein N6-(lipoyl)lysine | cytosol | - | bzg:C4H11_12730 | -
rxn35518_c: Aconitate Hydratase, Glyoxysome | Citrate <=> Isocitrate | cytosol | 4.2.1.3 | bhf:C3V43_05855 | -
rxn18910_c: Sodium Pump | H2O [extracellular] + 2 K+ [extracellular] + 3 Na+ [extracellular] + ATP [cytosol] <=> 2 K+ [cytosol] + 3 Na+ [cytosol] + ADP [cytosol] + Phosphate [cytosol] + H+ [cytosol] | several | 3.6.3.9, 7.2.2.l | - | -
rxn08200_c: CDP-Diacylglycerol pyrophostatase (n-C14:0) | CDP-1,2-ditetradecanoylglycerol + H2O <=> 1,2-ditetradecanoyl-sn-glycerol 3-phosphate + CMP + H+ | cytosol | 3.6.1.26 | - | -
rxn08295_c: diacylglycerol kinase (n-C14:0) | ATP + 1,2-Diacyl-sn-glycerol ditetradecanoyl <=> ADP + 1,2-ditetradecanoyl-sn-glycerol 3-phosphate | cytosol | 2.7.1.107 | - | -
rxn09124_c: Phospholipase A1 (phosphatidate, n-C14:0) (periplasm) | H2O + 1,2-ditetradecanoyl-sn-glycerol 3-phosphate <=> H+ + Myristic acid + 2-tetradecanoyl-sn-glycerol 3-phosphate | cytosol | 3.1.1.32 | - | -
rxn08818_c: Lysophospholipase L2 (2-acylglycerophosphotidate, n-C14:0) | 2-tetradecanoyl-sn-glycerol 3-phosphate + H2O <=> 2 H+ + Glycerol-3-phosphate + Myristic acid | cytosol | 3.1.1.5 | - | -
rxn08801_c: Lysophospholipase L1 (2-acylglycerophosphotidate, n-C18:0) (periplasm) | 1-octadecanoyl-sn-glycerol 3-phosphate + H2O <=> ocdca + H+ + Glycerol-3-phosphate | cytosol | 3.1.1.5 | - | -
rxn09109_c: Phosphatidylglycerol synthase (n-C14:0) | Glycerol-3-phosphate + CDP-1,2-ditetradecanoylglycerol <=> Phosphatidylglycerophosphate ditetradecanoyl + CMP | cytosol | 2.7.8.5 | - | -
lipid_rxn: Lipid composition | 0.005 Phosphatidylglycerophosphate dihexadecanoyl + 0.005 Diglucosyl-1,2 dipalmitoylglycerol + 0.005 Diglucosyl-1,2 dimyristoylglycerol + 0.005 Monoglucosyl-1,2 dipalmitoylglycerol + 0.005 Phosphatidylglycerophosphate ditetradecanoyl + 0.005 Phosphatidylglycerol dioctadecanoyl + 0.005 Monoglucosyl-1,2 dimyristoylglycerol => Lipid | cytosol | - | - | -
rxn10202_c: Glycerol-3-Phosphate: Acyl-Coa Acyltransferase (16:0) | H+ + Glycerol-3-phosphate + Palmitoyl-CoA <=> CoA + 1-hexadecanoyl-sn-glycerol 3-phosphate | cytosol | 2.3.1.15 | - | -
rxn10211_c: palmitoyl-1-acylglycerol-3-phosphate O-acyltransferase | 1-hexadecanoyl-sn-glycerol 3-phosphate + Palmitoyl-CoA <=> 1,2-dihexadecanoyl-sn-glycerol 3-phosphate + CoA | cytosol | 2.3.1.51 | - | -
rxn34879_c: diacylglycerol kinase (n-C16:0) | ATP + 1,2-Diacyl-sn-glycerol dihexadecanoyl <=> ADP + 1,2-dihexadecanoyl-sn-glycerol 3-phosphate | cytosol | 2.7.1.107 | - | -
rxn08309_c: CDP-diacylglycerol synthetase (n-C16:0) | CTP + 1,2-dihexadecanoyl-sn-glycerol 3-phosphate <=> CDP-1,2-dihexadecanoylglycerol + PPi + H+ | cytosol | 2.7.7.41 | - | -
rxn09111_c: Phosphatidylglycerol synthase (n-C16:0) | Glycerol-3-phosphate + CDP-1,2-dihexadecanoylglycerol <=> CMP + Phosphatidylglycerophosphate dihexadecanoyl | cytosol | 2.7.8.5 | - | -
rxn09149_c: Phospholipase A2 (phosphatidate, n-C18:0) (periplasm) | 1,2-dioctadecanoyl-sn-glycerol 3-phosphate + H2O <=> 2 H+ + ocdca + 1-octadecanoyl-sn-glycerol 3-phosphate | cytosol | 3.1.1.4 | - | -
teichoicacid_rxn: Teichoic acid biosynthesis | N-Acetyl-beta-D-mannosaminyl-1,4-N-acetyl-D- glucosaminyldiphosphoundecaprenol + CDPglycerol => Teichoic acid + CMP | cytosol | - | - | -
GmPos_cellwall: Gram positive cell wall biosynthesis | 1.5 generic peptidoglycan (mass) + 0.05 Teichoic acid => Cell Wall polymer | cytosol | - | - | -
rxn10105_c: Fatty acid oxidation (tetradecanoate) | 6 NADH + PPi + AMP + 7 Acetyl-CoA + 7 H+ + 6 FADH2 => Myristic acid + 6 H2O + ATP + 6 NAD + 7 CoA + 6 FAD | cytosol | - | - | -
rxn03990_c: nitric oxide, NAD(P)H2:oxygen oxidoreductase | 2 NO + NADH + 2 O2 => NAD + H+ + 2 Nitrate | cytosol | 1.14.12.17 | - | -
rxn20769_c: Nitric Oxide,Nad(P)H:Oxygen Oxidoreductase | 2 O2 + 2 NO + NADH-P-OR-NOP <=> H+ + 2 Nitrate + NAD(P)+ | cytosol | 1.14.12.17 | - | -
rxn18920_c: 4-Aminobenzoate Hydroxylase | NADH-P-OR-NOP + O2 + 2 H+ + ABEE <=> p-Aminophenol + NAD(P)+ + H2O + CO2 | cytosol | 1.14.13.27 | - | -
rna_rxn: RNA transcription | 0.5 CTP + 0.5 UTP + 2 ATP + 0.5 GTP + H2O => RNA transcription + 2 ADP + 2 Phosphate + PPi | cytosol | - | - | -
rxn09180_c: protoporphyrinogen oxidase (anaerobic) | 3 Fumarate + ProtoporphyrinogenIX <=> 3 Succinate + Protoporphyrin | cytosol | 1.3.3.4 | - | -
rxn13893_c: protoporphyrinogen oxidase anaerobic | ProtoporphyrinogenIX <=> 6 H+ + Protoporphyrin | cytosol | - | - | -
rxn32239_c: Protoporphyrinogen oxidase | 3 O2 + 6 H+ + ProtoporphyrinogenIX <=> 6 H2O + Protoporphyrin | cytosol | 1.3.3.4 | - | -
rxn10281_c: myristoyl-UDP-glucosyltransferase (monoglucosyl) | 1,2-Diacyl-sn-glycerol ditetradecanoyl + UDP-glucose <=> Monoglucosyl-1,2 dimyristoylglycerol + UDP | cytosol | - | - | -
rxn10272_c: myristoyl-UDP-glucosyltransferase (diglucosyl) | UDP-glucose + Monoglucosyl-1,2 dimyristoylglycerol <=> UDP + Diglucosyl-1,2 dimyristoylglycerol | cytosol | - | - | -
rxn05291_c: B-Ketoacyl Synthetase (Palmitate, N-C16:0) | 14 NADPH + Acetyl-CoA + 20 H+ + 7 Malonyl-CoA => 6 H2O + 14 NADP + 8 CoA + 7 CO2 + Palmitate | cytosol | - | - | -
rxn09429_c: fatty acid synthase (n-C18:0) | 2 NADPH + 3 H+ + Malonyl-CoA + Palmitate => H2O + 2 NADP + CoA + CO2 + ocdca | cytosol | - | - | -
rxn10280_c: palmitoyl-UDP-glucosyltransferase (monoglucosyl) | 1,2-Diacyl-sn-glycerol dihexadecanoyl + UDP-glucose <=> UDP + Monoglucosyl-1,2 dipalmitoylglycerol | cytosol | - | - | -
rxn10271_c: palmitoyl-UDP-glucosyltransferase (diglucosyl) | UDP-glucose + Monoglucosyl-1,2 dipalmitoylglycerol <=> UDP + Diglucosyl-1,2 dipalmitoylglycerol | cytosol | - | - | -
cofactor_rxn: Cofactor Pool | 0.005 Ca2+ + 0.005 BIOT + 0.005 PAN + 0.005 Pyridoxol + 0.005 Folate + 0.005 Nicotinamide + 0.005 ABEE + 0.005 Riboflavin + 0.005 Thiamin + 0.005 Co2+ + 0.005 Mn2+ + 0.005 Mg + 0.005 Na+ + 0.005 Fe2+ + 0.005 K+ + 0.005 Cl- + 0.005 Acetyl-CoA + 0.0005 CoA + 0.0005 FAD + 0.005 NAD + 0.005 NADH + 0.005 NADP + 0.005 NADPH + 0.005 ATP + 0.005 ADP + 0.5 Phosphate + 0.005 PPi + 0.005 GTP + 0.005 GDP => Cofactor Pool | cytosol | - | - | -
dna_rxn: DNA replication | dATP + 0.5 dCTP + TTP + 0.5 dGTP + 4 ATP + H2O => DNA replication + 4 ADP + 4 Phosphate + PPi | cytosol | - | - | -
rxn30478_c: Fatty acid oxidation (Dodecanoate, Lauric Acid, C12:0) | 5 NADH + PPi + AMP + 6 Acetyl-CoA + 6 H+ + 5 FADH2 => 5 H2O + ATP + 5 NAD + 6 CoA + 5 FAD + ddca | cytosol | - | - | -
peptidoglycan_rxn: Peptidoglycan synthesis | Undecaprenyl-diphospho-N-acetylmuramoyl-(N-acetylglucosamine)-L-alanyl-gamma-D-glutamyl-L-lysyl-D-alanyl-D-alanine + Undecaprenyl-diphospho-N-acetylmuramoyl--N-acetylglucosamine-L-ala-D-glu-meso-2-6-diaminopimeloyl-D-ala-D-ala + 4 ATP + H2O => generic peptidoglycan (mass) + Bactoprenyl diphosphate + 0.5 D-Alanine + 4 ADP + 4 Phosphate | cytosol | - | - | -
rxn35958_c: alcohol dehydrogenase [NAD(P)+] | NAD + H+ + Fenchyl alcohol <=> NADH + (R)-(+)-Citronellal | cytosol | 1.1.1.71 | - | -
rxn36480_c: Aldehyde Dehydrogenase [Nad(P)+] | (R)-(+)-Citronellal + H2O + NAD <=> NADH + Decanoate | cytosol | 1.2.1.5 | - | -
rxn10106_c: Fatty acid oxidation (octadecanoate) | 8 NADH + PPi + AMP + 9 Acetyl-CoA + 9 H+ + 8 FADH2 => 8 H2O + ATP + 8 NAD + 9 CoA + 8 FAD + ocdca | cytosol | - | - | -
rxn30666_c: FA_Synth | H2O + 7 ATP + 14 NADPH + 8 Acetyl-CoA + 6 H+ => 14 NADP + 7 ADP + 7 Phosphate + 8 CoA + Palmitate | cytosol | - | - | -
rxn16520_c: UDP-N-acetyl-D-glucosamine:protein-O-beta-N-acetyl-D-glucosaminyl transferase | [Protein]-L-serine + UDP-N-acetylglucosamine <=> [Protein]-3-O-(N-acetyl-D-glucosaminyl)-L-serine + UDP | cytosol | 2.4.1.255 | cyp:PCC8801_3267 or bfz:BAU07_15440 or dar:Daro_0785 or puf:UFO1_2904 | -
rxn16515_c: [protein]-3-O-(N-acetyl-D-glucosaminyl)-L-serine N-acetylglucosaminyl hydrolase | [Protein]-3-O-(N-acetyl-D-glucosaminyl)-L-serine + H2O <=> N-Acetyl-D-glucosamine + [Protein]-L-serine | cytosol | 3.2.1.169 | - | -
rxn08231_c: cardiolipin synthase (periplasmic, n-C18:0) | 2 Phosphatidylglycerol dioctadecanoyl <=> cardiolipin tetraoctadecanoyl + Glycerol | cytosol | - | - | -
rxn08224_c: cardiolipin hydrolase (periplasm, n-C18:0) | cardiolipin tetraoctadecanoyl + H2O <=> 1,2-dioctadecanoyl-sn-glycerol 3-phosphate + Phosphatidylglycerol dioctadecanoyl | cytosol | - | - | -

Genes: bhf:C3V43_05650, pcm:AY601_2202, mmh:Mmah_1021, gba:J421_2715, acaa:ACAN_0617, agi:FSB73_00420, hahe:ENC22_03535, pep:AQ505_20000, nko:Niako_5000, pseg:D3H65_14115, ric:BA173_06285, pek:FFJ24_001360, mpur:MARPU_09760, stha:NCTC11429_05170, tjr:TherJR_1765, chit:FW415_19480, arac:E0W69_007880, bhf:C3V43_04930, bhf:C3V43_04915, bhf:C3V43_04920, bhf:C3V43_04935, bhf:C3V43_08685, dpg:DESPIGER_2060, tfr:BR63_10590, bhf:C3V43_08690, bhf:C3V43_05915, bhf:C3V43_05920, tgr:Tgr7_3093, jeu:BJP62_02565, bvs:BARVI_07710, bhf:C3V43_03390, ncl:C5F47_00650, pdi:BDI_3839, rpc:RPC_0660, psee:FRP1_04770, psf:PSE_3210, bhf:C3V43_04195, rdp:RD2015_1133, bhf:C3V43_13435, pmob:HG718_01310, kna:B0W47_02390, apb:SAR116_1532, psil:PMA3_18105, bhf:C3V43_03980, ccm:Ccan_15520, tsc:TSC_c19250, bhf:C3V43_14520, bhf:C3V43_10415, fmg:HYN48_03960, alus:STSP2_02529, bhf:C3V43_08325, bhf:C3V43_08715, bhf:C3V43_10395, bhf:C3V43_11490, dalk:DSCA_39340, ctc:CTC_02417, cyp:PCC8801_3267, bfz:BAU07_15440, dar:Daro_0785, puf:UFO1_2904, bhf:C3V43_03495, slu:KE3_0790, lagg:B0E33_10030, bhf:C3V43_13515, cthi:THC_0960, rst:ATY39_07855, asm:MOUSESFB_0218, roc:HF520_02550, bhf:C3V43_09970, bhf:C3V43_02650, ssr:SALIVB_1124, afla:FHG64_01435, pek:FFJ24_018405, aap:NT05HA_0610, bhf:C3V43_00105, bhf:C3V43_05460, bhf:C3V43_10240, bhf:C3V43_06900, salh:HMF8227_00894, lpk:LACPI_0678, bhf:C3V43_10245, bhf:C3V43_02360, bhf:C3V43_10840, bhf:C3V43_08985, bhf:C3V43_04760, bhf:C3V43_11990, bhf:C3V43_05465, bhf:C3V43_09280, pfla:Pflav_073950, nim:W01_08590, bic:LMTR13_09660, bhf:C3V43_05260, gct:GC56T3_2854, bhf:C3V43_01580, vqi:CCZ37_04540, bhf:C3V43_14180, pul:NT08PM_0488, this:HZT40_01845, pfus:ADJ77_02985, rva:Rvan_3095, hhy:Halhy_4875, bul:BW21_3430, buz:AYM40_01460, bhf:C3V43_08415, bhf:C3V43_12060, bme:BMEI1779, bhf:C3V43_07040, dat:HRM2_10850, kst:KSMBR1_2007, tpi:TREPR_3204, bhf:C3V43_05165, hpaz:K756_11830, bhf:C3V43_14585, stq:Spith_0081, bhf:C3V43_10450, asi:ASU2_08840, dat:HRM2_16600, bhf:C3V43_09225, blm:BLLJ_1622, gfo:GFO_2283, bhf:C3V43_09860, bhf:C3V43_11565, bhf:C3V43_04755, bhf:C3V43_14595, bhf:C3V43_08870, cfm:BJL90_04050, bzg:C4H11_11810, atm:ANT_29290, bhf:C3V43_10110, sta:STHERM_c19760, bhf:C3V43_13240, bzg:C4H11_12715, bhf:C3V43_13365, bzg:C4H11_12730, bhf:C3V43_05855